Organism: Nelumbo nucifera

Inferred computationally, by protein orthology, from the curated rice pathway; names of forms and residue numbers follow that pathway's proteins.

Steps (the source gives no order):

1. Transcription of LIC
Outputs: NNU_24782-RA
Compartment: nucleoplasm
Follows, from another pathway: Phospho BZR/BES is dephosphorylated

2. transcription of OsG1
Outputs: NNU_20074-RA
Compartment: nucleoplasm

Participating genes (2): NNU_20074-RA, NNU_24782-RA

These steps make up the pathway: Shoot (tiller) formation and regulation of tiller angle
Plant Reactome R-NNU-9924451; GO: gravitropism (GO:0009630)

Part of: Shoot gravitropism: development, growth, and architecture of shoot in response to gravity